Organism: [Clostridium] asparagiforme DSM 15981. Proteins placed by automatic annotation (unreviewed entries).

Sub-pathway: alpha-ribazole from 5,6-dimethylbenzimidazole
Step 1 of 2: nicotinate-nucleotide--dimethylbenzimidazole phosphoribosyltransferase (EC 2.4.2.21). Genes: cobT (CLOSTASPAR_03050, C0D1B3)
  5,6-dimethylbenzimidazole + nicotinate beta-D-ribonucleotide = alpha-ribazole 5'-phosphate + nicotinate + H(+) [RHEA:11196]

Pathway: alpha-ribazole biosynthesis (nucleoside biosynthesis) in [Clostridium] asparagiforme DSM 15981.
